Ascorbate and aldarate metabolism - Apteryx rowi (Okarito brown kiwi)
KEGG pathway arow00053
Organism: Apteryx rowi (Okarito brown kiwi) (Eukaryotes > Animals > Birds > Palaeognathae)
Derived from the reference map by orthology, which does not show that the pathway is active here.
Class: Metabolism > Carbohydrate metabolism

Ascorbate biosynthesis, animals, glucose-1P => ascorbate (module M00129, complete in this genome):
1) D-Glucose 1-phosphate => UDP-glucose. UTP + D-Glucose 1-phosphate <=> Diphosphate + UDP-glucose (R00289, EC 2.7.7.9). Catalysed by UTP--glucose-1-phosphate uridylyltransferase: UGP2 (112973146).
2) UDP-glucose => UDP-glucuronate. UDP-glucose + H2O + 2 NAD+ <=> UDP-glucuronate + 2 NADH + 2 H+ (R00286, EC 1.1.1.22). Catalysed by UDPglucose 6-dehydrogenase: UGDH (112975371), 112967103.
3) UDP-glucuronate <=> beta-D-Glucuronoside. UDP-glucuronate + ROH <=> UDP + beta-D-Glucuronoside (R01383, EC 2.4.1.17). Catalysed by glucuronosyltransferase: 112970802, 112970805, 112970806, 112970807, 112972174.
4) beta-D-Glucuronoside => D-Glucuronate. H2O + beta-D-Glucuronoside <=> D-Glucuronate + Alcohol (R01478, EC 3.2.1.31). Catalysed by beta-glucuronidase: GUSB (112978571); klotho: KL (112976757).
5) D-Glucuronate <=> L-Gulonate. L-Gulonate + NADP+ <=> D-Glucuronate + NADPH + H+ (R01481, EC 1.1.1.2). Catalysed by alcohol dehydrogenase (NADP+): AKR1A1 (112975918).
6) L-Gulonate <=> L-Gulono-1,4-lactone. L-Gulono-1,4-lactone + H2O <=> L-Gulonate (R02933, EC 3.1.1.17). Catalysed by gluconolactonase: 112968239, 112968244.
7) L-Gulono-1,4-lactone => Ascorbate. L-Gulono-1,4-lactone + Oxygen <=> L-xylo-Hexulonolactone + Hydrogen peroxide (R03184, EC 1.1.3.8). Catalysed by L-gulonolactone oxidase: 112966665. Then: Ascorbate <=> L-xylo-Hexulonolactone (R00647). Non-enzymatic. Alternatively: L-Gulono-1,4-lactone + Oxygen <=> Ascorbate + Hydrogen peroxide (R10053, EC 1.1.3.8). Catalysed by L-gulonolactone oxidase: 112966665.

Further reactions:
myo-Inositol => D-Glucuronate. myo-Inositol + Oxygen <=> D-Glucuronate + H2O (R01184, EC 1.13.99.1). Catalysed by inositol oxygenase: MIOX (112968676).
UDP-glucuronate => D-Glucuronate. UDP-glucuronate + H2O <=> UDP + D-Glucuronate (R08615, EC 2.4.1.17). Catalysed by glucuronosyltransferase: 112970802, 112970805, 112970806, 112970807, 112972174.
D-Glucuronolactone <=> D-Glucarate. D-Glucuronolactone + NAD+ + 2 H2O <=> D-Glucarate + NADH + H+ (R02957, EC 1.2.1.3). Catalysed by aldehyde dehydrogenase (NAD+): 112968814, ALDH2 (112963327); aldehyde dehydrogenase family 9 member A1: ALDH9A1 (112975020); aldehyde dehydrogenase family 7 member A1: ALDH7A1 (112961617).
2,5-Dioxopentanoate <=> 2-Oxoglutarate. 2,5-Dioxopentanoate + NADP+ + H2O <=> 2-Oxoglutarate + NADPH + H+ (R00264, EC 1.2.1.3). Catalysed by aldehyde dehydrogenase (NAD+): 112968814, ALDH2.

Modules complete in this genome:
Ascorbate biosynthesis, animals, glucose-1P => ascorbate (M00129)
